RNA polymerase - Rathayibacter toxicus WAC3373
KEGG pathway rtc03020
Organism: Rathayibacter toxicus WAC3373 (Prokaryotes > Bacteria > Actinomycetota > Rathayibacter)
The steps and any description are KEGG's general ones. This genome's genes are matched to them by orthology.
Class: Genetic Information Processing > Transcription

Genes
APU90_03845: DNA-directed RNA polymerase subunit beta [K03043; EC 2.7.7.6]
APU90_03840: DNA-directed RNA polymerase subunit beta' [K03046; EC 2.7.7.6]
APU90_03630: DNA-directed RNA polymerase subunit alpha [K03040; EC 2.7.7.6]
APU90_10045: DNA-directed RNA polymerase subunit omega [K03060; EC 2.7.7.6]
